Glycine and Serine Metabolism in Selenomonas artemidis DSM 19719
Subsystem of EMBL GEMs Selenomonas artemidis DSM 19719, a genome-scale metabolic model of Selenomonas artemidis DSM 19719. It holds 10 reactions and 9 genes.
The model file names no subsystems; reactions are grouped by the subsystem or pathway that their identifiers have in BiGG, VMH, KEGG or MetaCyc, so a group may be only a fragment of its pathway.

1. D-serine dehydrogenase
   Nicotinamide adenine dinucleotide phosphate + D-Serine ⇌ 2-Aminomalonate semialdehyde + H+ + Nicotinamide adenine dinucleotide phosphate - reduced  (cytosol)

2. L-serine dehydrogenase, EC 1.1.1.276
   Nicotinamide adenine dinucleotide phosphate + L-Serine ⇌ 2-Aminomalonate semialdehyde + H+ + Nicotinamide adenine dinucleotide phosphate - reduced  (cytosol)
   Genes: WP_026762515.1

3. Glycerate kinase, EC 2.7.1.31
   ATP + (R)-Glycerate → D-Glycerate 2-phosphate + ADP + H+  (cytosol)
   Genes: WP_026761917.1

4. Phosphoglycerate dehydrogenase, EC 1.1.1.95
   3-Phospho-D-glycerate + Nicotinamide adenine dinucleotide → 3-Phosphohydroxypyruvate + H+ + Nicotinamide adenine dinucleotide - reduced  (cytosol)
   Genes: WP_026761601.1 or WP_026762864.1

5. Phosphoserine transaminase, EC 2.6.1.52
   3-Phosphohydroxypyruvate + L-Glutamate → 2-Oxoglutarate + O-Phospho-L-serine  (cytosol)
   Genes: WP_026762083.1

6. Phosphoserine phosphatase (L-serine), EC 3.1.3.3
   H2O + O-Phospho-L-serine → Phosphate + L-Serine  (cytosol)
   Genes: WP_009348900.1

7. Glycine hydroxymethyltransferase, reversible, EC 2.1.2.1
   L-Serine + 5,6,7,8-Tetrahydrofolate ⇌ Glycine + H2O + 5,10-Methylenetetrahydrofolate  (cytosol)
   Genes: WP_026761935.1

8. L-serine deaminase, EC 4.3.1.19
   L-Serine → Ammonium + Pyruvate  (cytosol)
   Genes: WP_037349392.1

9. D-serine deaminase, EC 4.3.1.18
   D-Serine → Ammonium + Pyruvate  (cytosol)
   Genes: WP_009350674.1

10. L-threonine dehydrogenase, EC 1.1.1.103
   Nicotinamide adenine dinucleotide + L-Threonine → L-2-Amino-3-oxobutanoate + H+ + Nicotinamide adenine dinucleotide - reduced  (cytosol)

Genes: WP_026761935.1, WP_026761917.1, WP_026762515.1, WP_026761601.1, WP_026762864.1, WP_026762083.1, WP_009348900.1, WP_009350674.1, WP_037349392.1